Organism: Quercus lobata
Source: MapMan bin assignment (PLAZA 5.0)

Genes assigned to this bin (4):
QL02p088153 QL02p088168 QL07p004909 QL07p004919

MapMan bin: Protein modification > targeting peptide maturation > endomembrane system > SPC endoplasmic signal peptidase complex > catalytic component SEC11
Identifier: 18.11.1.1.1
Parent bin: Protein modification > targeting peptide maturation > endomembrane system > SPC endoplasmic signal peptidase complex
